KDO(2)-lipid A biosynthesis in Neisseria cinerea

Class: Glycolipid biosynthesis. Proteins placed by automatic annotation (unreviewed entries).

Other members. Genes: acpP (I6G28_08900, A0A7T3BNA7)
